Glycerol degradation via glycerol kinase pathway in Plasmodium vinckei petteri

Class: Polyol metabolism. Proteins placed by automatic annotation (unreviewed entries).

Other members. Genes: PVPCR_0500360 (W7AEK9)
